EMBL GEMs Pelistega indica HM 7: Methionine Metabolism
Organism: Pelistega indica HM 7
18 reactions and 12 genes.
The model file names no subsystems; reactions are grouped by the subsystem or pathway that their identifiers have in BiGG, VMH, KEGG or MetaCyc, so a group may be only a fragment of its pathway.

1. Homoserine O trans acetylase, EC 2.3.1.31
   Acetyl-CoA + L-Homoserine <-> Coenzyme A + O Acetyl L homoserine  (cytosol)
   Genes: WP_023950081.1 or (WP_031274771.1 and WP_052019395.1)

2. O acetylhomoserine  thiol  lyase, EC 2.5.1.49
   Hydrogen sulfide + O Acetyl L homoserine -> Acetate + H+ + L-Homocysteine  (cytosol)
   Genes: WP_023950081.1 or WP_023951654.1

3. Adenosylhomocysteinase, EC 3.3.1.1
   S-Adenosyl-L-homocysteine + H2O <-> Adenosine + L-Homocysteine  (cytosol)
   Genes: WP_023952254.1

4. Methionine synthase, EC 2.1.1.13
   5-Methyltetrahydrofolate + L-Homocysteine -> H+ + L-Methionine + 5,6,7,8-Tetrahydrofolate  (cytosol)
   Genes: WP_023953156.1

5. Methionine adenosyltransferase, EC 2.5.1.6
   ATP + H2O + L-Methionine -> S-Adenosyl-L-methionine + Phosphate + Diphosphate  (cytosol)
   Genes: WP_023952252.1

6. Cytosine 5 methyltransferase, EC 2.1.1.37
   S-Adenosyl-L-methionine + Cytosine <-> S-Adenosyl-L-homocysteine + H+ + 5-Methylcytosine  (cytosol)

7. S-adenosylhomocysteine nucleosidase, EC 3.2.2.9
   S-Adenosyl-L-homocysteine + H2O -> Adenine + S-Ribosyl-L-homocysteine  (cytosol)
   Genes: WP_023950111.1

8. Methionine oxidation (spontaneous)
   Hydrogen peroxide + L-Methionine -> H2O + L-Methionine Sulfoxide  (cytosol)
   Genes: none (spontaneous)

9. L-methionine-S-oxide reductase, EC 1.8.4.14
   L-Methionine Sulfoxide + Reduced thioredoxin -> H2O + L-Methionine + Oxidized thioredoxin  (cytosol)
   Genes: WP_023950267.1 or WP_023951305.1 or (WP_023950131.1 and WP_023950267.1) or (WP_023950267.1 and WP_023951325.1)

10. Methionine oxidation 2 (spontaneous)
   Hydrogen peroxide + L-Methionine -> H2O + L-methionine-R-sulfoxide  (cytosol)
   Genes: none (spontaneous)

11. L-methionine-R-sulfoxide reductase, EC 1.8.4.14
   L-methionine-R-sulfoxide + Reduced thioredoxin -> H2O + L-Methionine + Oxidized thioredoxin  (cytosol)
   Genes: WP_023951305.1

12. METS, EC 2.1.1.13
   5-Methyltetrahydrofolate + L-Homocysteine -> L-Methionine + 5,6,7,8-Tetrahydrofolate  (cytosol)
   Genes: WP_023953156.1

13. Metb1, EC 2.5.1.48
   L-Cysteine + O Acetyl L homoserine -> Acetate + L-Cystathionine + H+  (cytosol)
   Genes: WP_023951654.1

14. Cystathionine b-lyase, EC 4.4.1.8
   L-Cystathionine + H2O -> L-Homocysteine + Ammonium + Pyruvate  (cytosol)
   Genes: WP_023950081.1 or WP_023951654.1

15. Homoserine O-succinyltransferase, EC 2.3.1.46
   L-Homoserine + Succinyl-CoA -> Coenzyme A + O-Succinyl-L-homoserine  (cytosol)

16. O-succinylhomoserine lyase (L-cysteine), EC 2.5.1.48
   L-Cysteine + O-Succinyl-L-homoserine -> L-Cystathionine + H+ + Succinate  (cytosol)
   Genes: WP_023951654.1

17. O-succinylhomoserine lyase (H2S), EC 2.5.1.48
   Hydrogen sulfide + O-Succinyl-L-homoserine -> H+ + L-Homocysteine + Succinate  (cytosol)
   Genes: WP_023950081.1 or WP_023951654.1

18. O succinylhomoserine lyase  elimination   reversible, EC 4.2.99.9
   H2O + O-Succinyl-L-homoserine -> 2-Oxobutanoate + H+ + Ammonium + Succinate  (cytosol)
   Genes: WP_023951654.1

Genes: WP_023952254.1, WP_023950111.1, WP_023950081.1, WP_023951654.1, WP_031274771.1, WP_052019395.1, WP_023952252.1, WP_023953156.1, WP_023950267.1, WP_023951305.1, WP_023950131.1, WP_023951325.1